Organism: Triticum turgidum

Inferred computationally, by protein orthology, from the curated rice pathway; names of forms and residue numbers follow that pathway's proteins.

Steps:

Reaction 1: Binding of IPA1 and TBA1
Reaction: Homologues of IPA1 (SPL14) -> TB1:IPA1 (SPL14)
Takes place in: nucleoplasm
Where:
  Homologues of IPA1 (SPL14) = any of TRITD7Bv1G068230, TRITD7Av1G092250
  TB1:IPA1 (SPL14) = complex of Homologues of IPA1 (SPL14)

Genes (2): TRITD7Av1G092250, TRITD7Bv1G068230

Pathway: Underwater shoot and internode elongation
Plant Reactome R-TTU-9030908; GO: response to water (GO:0009415)

Part of: Response to submergence